Organism: Chlamydia abortus S26/3. Proteins placed by automatic annotation (unreviewed entries).

Sub-pathway: 7,8-dihydrofolate from 2-amino-4-hydroxy-6-hydroxymethyl-7,8-dihydropteridine diphosphate and 4-aminobenzoate
Step 1 of 2: dihydropteroate synthase (EC 2.5.1.15). Genes: folKP (CAB969, Q5L4N9)
  (7,8-dihydropterin-6-yl)methyl diphosphate + 4-aminobenzoate = 7,8-dihydropteroate + diphosphate [RHEA:19949]

Not placed at a step:
Other members. Genes: folA (CAB968, Q5L4P0)

Pathway: tetrahydrofolate biosynthesis (cofactor biosynthesis) in Chlamydia abortus S26/3.
